EMBL GEMs Caulobacter henricii CB4: Lipopolysaccharide Biosynthesis / Recycling
Organism: Caulobacter henricii CB4
31 reactions and 18 genes.
The model file names no subsystems; reactions are grouped by the subsystem or pathway that their identifiers have in BiGG, VMH, KEGG or MetaCyc, so a group may be only a fragment of its pathway.

1. 3-deoxy -D-manno-octulosonic -acid 8-phosphate synthase, EC 2.5.1.55
   D-Arabinose 5-phosphate + H2O + Phosphoenolpyruvate => 3-Deoxy-D-manno-octulosonate 8-phosphate + Phosphate  (cytosol)
   Genes: WP_062146765.1

2. 3-deoxy-manno-octulosonate-8-phosphatase, EC 3.1.3.45
   H2O + 3-Deoxy-D-manno-octulosonate 8-phosphate => 3-Deoxy-D-manno-2-octulosonate + Phosphate  (cytosol)

3. 3-deoxy-manno-octulosonate cytidylyltransferase, EC 2.7.7.38
   CTP + 3-Deoxy-D-manno-2-octulosonate => CMP-3-deoxy-D-manno-octulosonate + Diphosphate  (cytosol)
   Genes: WP_062148898.1

4. 3-deoxy-D-manno-octulosonic acid transferase, EC 2.4.99.12
   CMP-3-deoxy-D-manno-octulosonate + 2,3,2'3'-Tetrakis(beta-hydroxymyristoyl)-D-glucosaminyl-1,6-beta-D-glucosamine 1,4'-bisphosphate => CMP + H+ + KDO-lipid IV(A)  (cytosol)
   Genes: WP_084746305.1

5. 3-deoxy-D-manno-octulosonic acid transferase, EC 2.4.99.13
   CMP-3-deoxy-D-manno-octulosonate + KDO-lipid IV(A) => CMP + H+ + KDO(2)-lipid IV(A)  (cytosol)
   Genes: WP_084746305.1

6. Endotoxin Synthesis (lauroyl transferase), EC 2.3.1.241
   Dodecanoyl-ACP (n-C12:0ACP) + KDO(2)-lipid IV(A) => Acyl carrier protein + KDO(2)-lipid IV(A) with laurate  (cytosol)
   Genes: WP_062147221.1

7. UDP-N-acetylglucosamine acyltransferase, EC 2.3.1.129
   (R)-3-Hydroxytetradecanoyl-[acyl-carrier protein] + UDP-N-acetyl-D-glucosamine <=> Acyl carrier protein + UDP-3-O-(3-hydroxytetradecanoyl)-N-acetylglucosamine  (cytosol)
   Genes: WP_062146414.1 or (WP_007672577.1 and WP_062146414.1)

8. UDP-3-O-acetylglucosamine deacetylase, EC 3.5.1.108
   H2O + UDP-3-O-(3-hydroxytetradecanoyl)-N-acetylglucosamine => Acetate + UDP-3-O-(3-hydroxytetradecanoyl)-D-glucosamine  (cytosol)
   Genes: WP_062147364.1

9. UDP-3-O-(3-hydroxymyristoyl)glucosamine acyltransferase, EC 2.3.1.191
   (R)-3-Hydroxytetradecanoyl-[acyl-carrier protein] + UDP-3-O-(3-hydroxytetradecanoyl)-D-glucosamine => Acyl carrier protein + H+ + UDP-2,3-bis(3-hydroxytetradecanoyl)glucosamine  (cytosol)
   Genes: WP_062146410.1

10. Lipid A disaccaride synthase, EC 2.4.1.182
   2,3-Bis(3-hydroxytetradecanoyl)-beta-D-glucosaminyl 1-phosphate + UDP-2,3-bis(3-hydroxytetradecanoyl)glucosamine => H+ + Lipid A Disaccharide + UDP  (cytosol)
   Genes: WP_084745877.1

11. Tetraacyldisaccharide 4'kinase, EC 2.7.1.130
   ATP + Lipid A Disaccharide => ADP + H+ + 2,3,2'3'-Tetrakis(beta-hydroxymyristoyl)-D-glucosaminyl-1,6-beta-D-glucosamine 1,4'-bisphosphate  (cytosol)
   Genes: WP_062149838.1

12. UDP-sugar hydrolase, EC 3.6.1.54
   H2O + UDP-2,3-bis(3-hydroxytetradecanoyl)glucosamine => 2 H+ + 2,3-Bis(3-hydroxytetradecanoyl)-beta-D-glucosaminyl 1-phosphate + UMP  (cytosol)
   Genes: WP_062143561.1

13. Endotoxin Synthesis (myristoyl transferase), EC 2.3.1.243
   KDO(2)-lipid IV(A) with laurate + Myristoyl-ACP (n-C14:0ACP) => Acyl carrier protein + KDO(2)-lipid (A)  (cytosol)

14. Heptosyltransferase I (LPS core synthesis), EC 2.4
   ADP-L-glycero-D-manno-heptose + KDO(2)-lipid (A) => ADP + H+ + Heptosyl-kdo2-lipidA  (cytosol)

15. Heptosyltransferase II (LPS core synthesis), EC 2
   ADP-L-glycero-D-manno-heptose + Heptosyl-kdo2-lipidA => ADP + H+ + Heptosyl-heptosyl-kdo2-lipidA  (cytosol)
   Genes: WP_062143336.1

16. Glucosyltransferase (LPS core synthesis) (glucosyl-(1->4Hep1)-heptosyl-(1->3)-heptosyl-(1->5)-kdo2-lipidA)
   Heptosyl-heptosyl-kdo2-lipidA + UDPglucose => H+ + UDP + Glucosyl-heptosyl-heptosyl-kdo2-lipidA  (cytosol)

17. Heptosyltransferase (LPS core synthesis) (heptosyl-(1->3Hep2)-glucosyl-(1->4Hep1)-heptosyl-(1->3)-heptosyl-(1->5)-kdo2-lipidA)
   ADP-L-glycero-D-manno-heptose + Glucosyl-heptosyl-heptosyl-kdo2-lipidA => ADP + H+ + Heptosyl-glucosyl-heptosyl-heptosyl-kdo2-lipidA  (cytosol)

18. Geobacter metallireucens modelified lipid A transport via ABC system (periplasm)
   ATP [cytosol] + H2O [cytosol] + Heptosyl-glucosyl-heptosyl-heptosyl-kdo2-lipidA [cytosol] => ADP [cytosol] + H+ [cytosol] + Phosphate [cytosol] + Heptosyl-glucosyl-heptosyl-heptosyl-kdo2-lipidA [periplasm]
   Genes: WP_062149827.1

19. 4-amino-4-deoxy-L-arabinotransferase (LPS lipid A modification, periplasmic face of membrane))
   Undecaprenyl phosphate-4-amino-4-deoxy-L-arabinose + Heptosyl-glucosyl-heptosyl-heptosyl-kdo2-lipidA => Undecaprenyl phosphate + 4-Amino-4-deoxy-L-arabinose modified core oligosaccharide lipid A (G. metallireducens, variant 1)  (periplasm)

20. G. metallireducens core lipid A transport via ABC system (periplasm to extracellular)
   ATP [cytosol] + H2O [cytosol] + 4-Amino-4-deoxy-L-arabinose modified core oligosaccharide lipid A (G. metallireducens, variant 1) [periplasm] => ADP [cytosol] + H+ [cytosol] + Phosphate [cytosol] + 4-Amino-4-deoxy-L-arabinose modified core oligosaccharide lipid A (G. metallireducens, variant 1) [extracellular space]

21. Undecaprenyl phosphate transport (cytoplasm to periplasm)
   Undecaprenyl phosphate [periplasm] => Undecaprenyl phosphate [cytosol]

22. Lipid A transport via ABC system (periplasm)
   ATP [cytosol] + H2O [cytosol] + KDO(2)-lipid (A) [cytosol] => ADP [cytosol] + H+ [cytosol] + Phosphate [cytosol] + KDO(2)-lipid (A) [periplasm]
   Genes: WP_062149527.1 or WP_062149827.1

23. Lipid A transport via vector (periplasm to extracellular)
   KDO(2)-lipid (A) [periplasm] => KDO(2)-lipid (A) [extracellular space]

24. Sedoheptulose 7-phosphate isomerase, EC 5.3.1.28
   Sedoheptulose 7-phosphate => D-Glycero-D-manno-heptose 7-phosphate  (cytosol)

25. D-glycero-D-manno-heptose 7-phosphate kinase
   ATP + D-Glycero-D-manno-heptose 7-phosphate => ADP + D-Glycero-D-manno-heptose 1,7-bisphosphate + H+  (cytosol)
   Genes: WP_062150601.1

26. D-glycero-D-manno-heptose 1,7-bisphosphate phosphatase
   D-Glycero-D-manno-heptose 1,7-bisphosphate + H2O => D-Glycero-D-manno-heptose 1-phosphate + Phosphate  (cytosol)
   Genes: WP_062150653.1

27. D-glycero-D-manno-hepose 1-phosphate adenyltransferase, EC 2.7.7.70
   ATP + D-Glycero-D-manno-heptose 1-phosphate + H+ => ADP-D-glycero-D-manno-heptose + Diphosphate  (cytosol)
   Genes: WP_062150601.1

28. ADP-D-glycero-D-manno-heptose epimerase, EC 5.1.3.20
   ADP-D-glycero-D-manno-heptose => ADP-L-glycero-D-manno-heptose  (cytosol)
   Genes: WP_062146763.1

29. UDP-glucuronate C-4'' decarboxylase, EC 1.1.1.305
   NAD+ + UDP-D-glucuronate => CO2 + NADH + UDP-4-keto-pyranose  (cytosol)

30. UDP-4''-ketopentose:UDP-4-amino-4-deoxy-L-arabinose aminotransferase, EC 2.6.1.87
   L-Glutamate + UDP-4-keto-pyranose <=> 2-Oxoglutarate + Uridine 5''-diphospho-{beta}-4-deoxy-4-amino-L-arabinose  (cytosol)
   Genes: WP_062143039.1

31. Transport (cytoplasm to periplasm)
   Undecaprenyl phosphate-4-amino-4-deoxy-L-arabinose [cytosol] => Undecaprenyl phosphate-4-amino-4-deoxy-L-arabinose [periplasm]

Genes: WP_062146763.1, WP_062147221.1, WP_062149827.1, WP_062150601.1, WP_062150653.1, WP_062143336.1, WP_062148898.1, WP_062146765.1, WP_062149527.1, WP_084745877.1, WP_084746305.1, WP_062149838.1, WP_062146410.1, WP_062146414.1, WP_007672577.1, WP_062143039.1, WP_062147364.1, WP_062143561.1